Organism: Aspergillus violaceofuscus CBS 115571. Proteins placed by automatic annotation (unreviewed entries).

Member: D-xylose reductase (NADPH) (EC 1.1.1.431); D-xylose reductase [NAD(P)H] (EC 1.1.1.307); D-xylose reductase (NADH) (EC 1.1.1.430). Genes: BO99DRAFT_373712 (A0A2V5IL77)
  xylitol + NADP(+) = D-xylose + NADPH + H(+) [RHEA:27445]
  xylitol + NAD(+) = D-xylose + NADH + H(+) [RHEA:27441]

Pathway: D-xylose degradation (carbohydrate metabolism) in Aspergillus violaceofuscus CBS 115571.
